Phosphatidylinositol phosphate biosynthesis in Streptomyces argyrophylli

Class: Phospholipid metabolism. Proteins placed by automatic annotation (unreviewed entries).

Member. Genes: HKX69_28630 (A0A6M4PPR8)
  a CDP-1,2-diacyl-sn-glycerol + 1D-myo-inositol 3-phosphate = a 1,2-diacyl-sn-glycero-3-phospho-(1D-myo-inositol-3-phosphate) + CMP + H(+) [RHEA:60504]
  1,2-di-(9Z-octadecenoyl)-sn-glycero-3-cytidine-5'-diphosphate + 1D-myo-inositol 3-phosphate = 1,2-di-(9Z-octadecenoyl)-sn-glycero-3-phospho-(1D-myo-inositol-3-phosphate) + CMP + H(+) [RHEA:61216]
